7-cyano-7-deazaguanine biosynthesis in Priestia megaterium QM B1551

Class: Purine metabolism. Proteins placed by automatic annotation (unreviewed entries).

Member: 6-carboxytetrahydropterin synthase (EC 4.1.2.50). Genes: queD (BMQ_1275, D5DZE4)
  7,8-dihydroneopterin 3'-triphosphate + H2O = 6-carboxy-5,6,7,8-tetrahydropterin + triphosphate + acetaldehyde + 2 H(+) [RHEA:27966]
Member: 7-carboxy-7-deazaguanine synthase (EC 4.3.99.3). Genes: queE (BMQ_1276, D5DZE5)
  6-carboxy-5,6,7,8-tetrahydropterin + H(+) = 7-carboxy-7-carbaguanine + NH4(+) [RHEA:27974]
Member: 7-cyano-7-deazaguanine synthase (EC 6.3.4.20). Genes: queC (BMQ_1274, D5DZE3)
  7-carboxy-7-carbaguanine + NH4(+) + 2 ATP = 7-cyano-7-carbaguanine + 2 AMP + 2 diphosphate + 2 H(+) [RHEA:27982]
